MapMan bin: Protein modification > targeting peptide maturation > endomembrane system > gamma secretase complex > component PEN2
Species: Hordeum vulgare
Database: MapMan bin assignment (PLAZA 5.0)
Identifier: 18.11.1.5.3
Parent bin: Protein modification > targeting peptide maturation > endomembrane system > gamma secretase complex

Genes assigned to this bin (1):
- Horvu_MOREX_3H01G676800
